A KEGG organism pathway
Organism: Pseudolabrys taiwanensis (Prokaryotes > Bacteria > Alphaproteobacteria > Pseudolabrys)
Derived from the reference map by orthology, which does not show that the pathway is active here.

[Reactions]
1-Acyl-sn-glycerol 3-phosphate => Phosphatidate. Phosphatidate + CoA <=> 1-Acyl-sn-glycerol 3-phosphate + Acyl-CoA (R02241, EC 2.3.1.51). Catalysed by 1-acyl-sn-glycerol-3-phosphate acyltransferase: DW352_22440.
Glycerol => sn-Glycerol 3-phosphate. ATP + Glycerol <=> ADP + sn-Glycerol 3-phosphate (R00847, EC 2.7.1.30). Catalysed by glycerol kinase: glpK (DW352_13690).
Acyl phosphate + sn-Glycerol 3-phosphate => 1-Acyl-sn-glycerol 3-phosphate. Acyl phosphate + sn-Glycerol 3-phosphate <=> 1-Acyl-sn-glycerol 3-phosphate + Orthophosphate (R12241, EC 2.3.1.275). Catalysed by acyl phosphate:glycerol-3-phosphate acyltransferase: plsY (DW352_04085).
1,2-Diacyl-sn-glycerol => 1,2-Diacyl-3-alpha-D-glucosyl-sn-glycerol. UDP-glucose + 1,2-Diacyl-sn-glycerol <=> UDP + 1,2-Diacyl-3-alpha-D-glucosyl-sn-glycerol (R10850, EC 2.4.1.337). Catalysed by 1,2-diacylglycerol 3-alpha-glucosyltransferase/glucuronosyltransferase: DW352_00490.
D-Glycerate => 2-Phospho-D-glycerate. D-Glycerate + ATP <=> 2-Phospho-D-glycerate + ADP (R08572, EC 2.7.1.165). Catalysed by glycerate 2-kinase: DW352_23230.
Acyl-[acyl-carrier protein] => Acyl phosphate. Acyl-[acyl-carrier protein] + Orthophosphate <=> Acyl phosphate + Acyl-carrier protein (R12240, EC 2.3.1.274). Catalysed by phosphate acyltransferase: DW352_06685.

The pathway described above: Glycerolipid metabolism - Pseudolabrys taiwanensis
KEGG pathway ptaw00561
Class: Metabolism > Lipid metabolism
